# RNA biosynthesis > transcriptional regulation > NF-Y transcription factor complex > component NF-YB

Organism: Vanilla planifolia
Source: MapMan bin assignment (PLAZA 5.0)

Genes assigned to this bin (9):
HPP92_001841, HPP92_004305, HPP92_004317, HPP92_007734, HPP92_011839, HPP92_013079, HPP92_017968, HPP92_018112, HPP92_024028

Identifier: 15.5.49.2
Parent bin: RNA biosynthesis > transcriptional regulation > NF-Y transcription factor complex
